L-phenylalanine biosynthesis in Parageobacillus caldoxylosilyticus NBRC 107762

Class: Amino-acid biosynthesis. Proteins placed by automatic annotation (unreviewed entries).

Sub-pathway: phenylpyruvate from prephenate
Step 1 of 1: prephenate dehydratase (EC 4.2.1.51). Genes: pheA (GCA01S_002_00090, A0A023DB86)
  prephenate + H(+) = 3-phenylpyruvate + CO2 + H2O [RHEA:21648]
